L-cysteine biosynthesis in Aestuariibaculum sediminum

Class: Amino-acid biosynthesis. Proteins placed by automatic annotation (unreviewed entries).

Sub-pathway: L-cysteine from L-serine
Step 2 of 2: cysteine synthase (EC 2.5.1.47). Genes: cysM (ICJ83_12185, A0A8J6Q304)
  O-acetyl-L-serine + hydrogen sulfide = L-cysteine + acetate [RHEA:14829]
